Organism: Gracilariopsis chorda. Proteins placed by automatic annotation (unreviewed entries).

Member: triose-phosphate isomerase (EC 5.3.1.1). Genes: BWQ96_03818 (A0A2V3IWA1), BWQ96_03194 (A0A2V3IXX7)
  D-glyceraldehyde 3-phosphate = dihydroxyacetone phosphate [RHEA:18585]

Pathway: gluconeogenesis (carbohydrate biosynthesis) in Gracilariopsis chorda.
